Polypeptide chain elongation in Pseudomonas multiresinivorans

Class: Protein biosynthesis. Proteins placed by automatic annotation (unreviewed entries).

Other members. Genes: efp (G4G71_19455, A0A7Z3GR76)
